# Arginine biosynthesis - Mycoavidus sp. B2-EB
KEGG pathway myco00220
Organism: Mycoavidus sp. B2-EB (Prokaryotes > Bacteria > Betaproteobacteria > Mycoavidus)
Genes are placed on KEGG's reference pathway by orthology. The organism may not use every step.
Class: Metabolism > Amino acid metabolism

Ornithine biosynthesis, glutamate => ornithine (module M00028, complete in this genome)
1) L-Glutamate => N-Acetyl-L-glutamate. Acetyl-CoA + L-Glutamate <=> CoA + N-Acetyl-L-glutamate (R00259, EC 2.3.1.1). Catalysed by glutamate N-acetyltransferase / amino-acid N-acetyltransferase: argJ (MPB2EB_0198); amino-acid N-acetyltransferase: argA (MPB2EB_0156).
2) N-Acetyl-L-glutamate => N-Acetyl-L-glutamate 5-phosphate. ATP + N-Acetyl-L-glutamate <=> ADP + N-Acetyl-L-glutamate 5-phosphate (R02649, EC 2.7.2.8). Catalysed by acetylglutamate kinase: argB (MPB2EB_1641).
3) N-Acetyl-L-glutamate 5-phosphate => N-Acetyl-L-glutamate 5-semialdehyde. N-Acetyl-L-glutamate 5-semialdehyde + Orthophosphate + NADP+ <=> N-Acetyl-L-glutamate 5-phosphate + NADPH + H+ (R03443, EC 1.2.1.38). Catalysed by N-acetyl-gamma-glutamyl-phosphate reductase: argC (MPB2EB_0079).
4) N-Acetyl-L-glutamate 5-semialdehyde => N-Acetylornithine. N-Acetylornithine + 2-Oxoglutarate <=> N-Acetyl-L-glutamate 5-semialdehyde + L-Glutamate (R02283, EC 2.6.1.11). Catalysed by acetylornithine/N-succinyldiaminopimelate aminotransferase: argD (MPB2EB_0347).
5) N-Acetylornithine <=> L-Ornithine. N-Acetylornithine + L-Glutamate <=> L-Ornithine + N-Acetyl-L-glutamate (R02282, EC 2.3.1.35). Catalysed by glutamate N-acetyltransferase / amino-acid N-acetyltransferase: argJ.

Arginine biosynthesis, ornithine => arginine (module M00844, complete in this genome)
1) Carbamoyl phosphate + L-Ornithine => L-Citrulline. Carbamoyl phosphate + L-Ornithine <=> Orthophosphate + L-Citrulline (R01398, EC 2.1.3.3). Catalysed by ornithine carbamoyltransferase: argF (MPB2EB_1535).
2) L-Citrulline + L-Aspartate => N-(L-Arginino)succinate. ATP + L-Citrulline + L-Aspartate <=> AMP + Diphosphate + N-(L-Arginino)succinate (R01954, EC 6.3.4.5). Catalysed by argininosuccinate synthase: argG (MPB2EB_1536).
3) N-(L-Arginino)succinate => L-Arginine + Fumarate. N-(L-Arginino)succinate <=> Fumarate + L-Arginine (R01086, EC 4.3.2.1). Catalysed by argininosuccinate lyase: argH (MPB2EB_0783).

Ornithine-ammonia cycle (module M00978, partly present)
1) Ammonia => L-Glutamine. ATP + L-Glutamate + Ammonia <=> ADP + Orthophosphate + L-Glutamine (R00253, EC 6.3.1.2). Catalysed by glutamine synthetase: glnA (MPB2EB_0999).
2) L-Glutamine => Carbamoyl phosphate. 2 ATP + L-Glutamine + HCO3- + H2O <=> 2 ADP + Orthophosphate + L-Glutamate + Carbamoyl phosphate (R00575, EC 6.3.5.5). Catalysed by carbamoyl-phosphate synthase large subunit: carB (MPB2EB_1453); carbamoyl-phosphate synthase small subunit: carA (MPB2EB_1454).
3) Carbamoyl phosphate => L-Citrulline. Reaction R01398 (argF), as in step 1 of module M00844.
4) L-Citrulline => N-(L-Arginino)succinate. Reaction R01954 (argG), as in step 2 of module M00844.
5) N-(L-Arginino)succinate => L-Arginine. Reaction R01086 (argH), as in step 3 of module M00844.
6) L-Arginine => CO2 + Ammonia. Reaction R13308. No gene is listed for this step.

Further reactions
L-Glutamate <=> Ammonia. L-Glutamate + NAD+ + H2O <=> 2-Oxoglutarate + Ammonia + NADH + H+ (R00243, EC 1.4.1.3). Catalysed by glutamate dehydrogenase (NAD(P)+): MPB2EB_0342.
L-Glutamate <=> Ammonia. L-Glutamate + NADP+ + H2O <=> 2-Oxoglutarate + Ammonia + NADPH + H+ (R00248, EC 1.4.1.3). Catalysed by glutamate dehydrogenase (NAD(P)+): MPB2EB_0342.
L-Glutamine => Ammonia. L-Glutamine + H2O <=> L-Glutamate + Ammonia (R00256, EC 6.3.5.5). Catalysed by carbamoyl-phosphate synthase large subunit: carB; carbamoyl-phosphate synthase small subunit: carA.
2-Oxoglutarate => L-Glutamate. L-Alanine + 2-Oxoglutarate <=> Pyruvate + L-Glutamate (R00258, EC 2.6.1.2). Catalysed by alanine-synthesizing transaminase: MPB2EB_0385.

Modules complete in this genome
Ornithine biosynthesis, glutamate => ornithine (M00028)
Arginine biosynthesis, ornithine => arginine (M00844)
